Viral life cycle - HIV-1 - Prauserella marina
KEGG pathway pmad03250
Organism: Prauserella marina (Prokaryotes > Bacteria > Actinomycetota > Prauserella)
Genes are placed on KEGG's reference pathway by orthology. The organism may not use every step.
Class: Genetic Information Processing > Information processing in viruses

## Genes
BAY61_00185: peptidylprolyl isomerase [K03767; EC 5.2.1.8]
